EMBL GEMs Caulobacter segnis ATCC 21756: Other Amino Acid Metabolism
Organism: Caulobacter segnis ATCC 21756
3 reactions and 2 genes.
The model file names no subsystems; reactions are grouped by the subsystem or pathway that their identifiers have in BiGG, VMH, KEGG or MetaCyc, so a group may be only a fragment of its pathway.

reaction | equation | compartment | EC | gene rule | PMID
CHOLD: Choline dehydrogenase | Choline + NAD+ -> Betaine aldehyde + H+ + NADH | cytosol | 1.1.1.1 | B7G68_RS05450 [WP_013078232_1] | -
DALAOX: D amino acid oxidase | D-Alanine + H2O + O2 -> Hydrogen peroxide + Ammonium + Pyruvate | cytosol | 1.4.3.3 | WP_085953984.1 | -
GTMLT: G glutamyltransferase | L-Alanine + Reduced glutathione -> Cys-Gly + 5 L Glutamyl L alanine | cytosol | 2.3.2.2 | - | -

Genes: B7G68_RS05450, WP_085953984.1